# Lysosome - Streptomyces secundicynarae
KEGG pathway ssec04142
Organism: Streptomyces secundicynarae (Prokaryotes > Bacteria > Actinomycetota > Streptomyces)
The steps and any description are KEGG's general ones. This genome's genes are matched to them by orthology.
Only part of this genome's gene assignments is listed here.
Class: Cellular Processes > Transport and catabolism

Genes
ABZO29_30235: discoidin domain-containing protein [K01201; EC 3.2.1.45]
ABZO29_04030: alpha-L-fucosidase [K01206; EC 3.2.1.51]
